# Secondary metabolism > terpenoids > terpene biosynthesis > mono-/sesquiterpene-/diterpene synthase

Organism: Cucumis sativus L.
Source: MapMan bin assignment (PLAZA 5.0)

Genes assigned to this bin (20):
CsaV3_3G005760, CsaV3_2G017880, CsaV3_1G011420, CsaV3_3G005780, CsaV3_3G002840, CsaV3_3G003670, CsaV3_3G003700, CsaV3_2G017970, CsaV3_3G005740, CsaV3_2G017960, CsaV3_3G003650, CsaV3_2G017910, CsaV3_3G003690, CsaV3_2G017930, CsaV3_2G017870, CsaV3_2G035570, CsaV3_3G003680, CsaV3_1G011410, CsaV3_2G017980, CsaV3_1G011400

Identifier: 9.1.4.2
Parent bin: Secondary metabolism > terpenoids > terpene biosynthesis
